Pathway: O-Antigen repeat unit biosynthesis - Pectobacterium parvum
KEGG pathway ppav00542
Organism: Pectobacterium parvum (Prokaryotes > Bacteria > Enterobacteria > Pectobacterium)
Genes are placed on KEGG's reference pathway by orthology. The organism may not use every step.
Class: Metabolism > Glycan biosynthesis and metabolism

[Genes]
  wecA (LOZ86_07030): UDP-N-acetylglucosamine--undecaprenyl-phosphate N-acetylglucosaminephosphotransferase [K02851; EC 2.7.8.33, 2.7.8.35]
  wecA (LOZ86_02250): UDP-N-acetylglucosamine--undecaprenyl-phosphate N-acetylglucosaminephosphotransferase [K02851; EC 2.7.8.33, 2.7.8.35]
